7-cyano-7-deazaguanine biosynthesis in Leptospira noumeaensis

Class: Purine metabolism. Proteins placed by automatic annotation (unreviewed entries).

Member: 6-carboxytetrahydropterin synthase (EC 4.1.2.50). Genes: queD (EHQ24_12270, A0A4R9I7D6), EHQ24_09505 (A0A4R9I951)
  7,8-dihydroneopterin 3'-triphosphate + H2O = 6-carboxy-5,6,7,8-tetrahydropterin + triphosphate + acetaldehyde + 2 H(+) [RHEA:27966]
Member: 7-carboxy-7-deazaguanine synthase (EC 4.3.99.3). Genes: queE (EHQ24_11120, A0A4R9I6U3)
  6-carboxy-5,6,7,8-tetrahydropterin + H(+) = 7-carboxy-7-carbaguanine + NH4(+) [RHEA:27974]
Member: 7-cyano-7-deazaguanine synthase (EC 6.3.4.20). Genes: queC (EHQ24_12275, A0A4R9I7M6)
  7-carboxy-7-carbaguanine + NH4(+) + 2 ATP = 7-cyano-7-carbaguanine + 2 AMP + 2 diphosphate + 2 H(+) [RHEA:27982]
